Organism: Galdieria sulphuraria
Source: MapMan bin assignment (Mercator4 X4, Ensembl Plants 39)

Genes assigned to this bin (2):
- Gasu_01070 (ATP synthase mitochondrial F1 complex assembly factor 2)
- Gasu_39180 (ATP synthase mitochondrial F1 complex assembly factor 2)

MapMan bin: Photosynthesis > photophosphorylation > photosystem II > photoprotection > non-photochemical quenching (NPQ) > FLAP1 NPQ-regulator protein
Identifier: 1.1.1.5.1.4
Parent bin: Photosynthesis > photophosphorylation > photosystem II > photoprotection > non-photochemical quenching (NPQ)
